AGORA2 Methanobrevibacter ruminantium M1: Thiamine metabolism
Organism: Methanobrevibacter ruminantium M1
7 reactions and 5 genes.
Reactions are grouped by the subsystem they have in other AGORA2 strains.

- 4-Methyl-5-(2-hydroxyethyl)-thiazole + ATP -> 4-Methyl-5-(2-phosphoethyl)-thiazole + ADP + proton in the cytoplasm. hydroxyethylthiazole kinase (EC 2.7.1.50), encoded by g.224117.CDS.1098. MetaNetX MNXR2946.
- 2-Methyl-4-amino-5-hydroxymethylpyrimidine diphosphate + 4-Methyl-5-(2-phosphoethyl)-thiazole + proton -> Diphosphate + Thiamin monophosphate in the cytoplasm. thiamine-phosphate diphosphorylase (EC 2.5.1.3), encoded by g.224117.CDS.1217. MetaNetX MNXR55960.
- ATP + Thiamin monophosphate -> ADP + Thiamine diphosphate in the cytoplasm. thiamine-phosphate kinase (EC 2.7.4.16), encoded by g.224117.CDS.2196.
- 4-Amino-5-hydroxymethyl-2-methylpyrimidine + ATP -> 4-Amino-2-methyl-5-phosphomethylpyrimidine + ADP + proton in the cytoplasm. hydroxymethylpyrimidine kinase (ATP) (EC 2.7.1.49), encoded by g.224117.CDS.120. MetaNetX MNXR2985.
- 4-Amino-2-methyl-5-phosphomethylpyrimidine + ATP -> 2-Methyl-4-amino-5-hydroxymethylpyrimidine diphosphate + ADP in the cytoplasm. phosphomethylpyrimidine kinase (EC 2.7.4.7), encoded by g.224117.CDS.120. MetaNetX MNXR69768.
- ATP + L-cysteine + 1-deoxy-D-xylulose 5-phosphate + L-tyrosine -> 4-Hydroxy-benzyl alcohol + 4-Methyl-5-(2-phosphoethyl)-thiazole + L-alanine + AMP + Carbon dioxide + Water + proton + Diphosphate in the cytoplasm. thiazole phosphate synthesis, encoded by unknown genes and g.224117.CDS.1012 and unknown genes. MetaNetX MNXR69971.
- ATP + Thiamin -> ADP + proton + Thiamin monophosphate in the cytoplasm. thiamine kinase (EC 2.7.1.89), no gene assigned.